A KEGG organism pathway
Organism: Vibrio iocasae (Prokaryotes > Bacteria > other Gammaproteobacteria > Vibrio)
Derived from the reference map by orthology, which does not show that the pathway is active here.
Only part of this genome's gene assignments is listed here.

Reactions:
Hydrogen selenide => Selenophosphoric acid. ATP + Hydrogen selenide + H2O <=> AMP + Selenophosphoric acid + Orthophosphate (R03595, EC 2.7.9.3). Catalysed by selenide, water dikinase: selD (SNR28_05630).
Selenate => Adenylyl selenate. ATP + Selenate <=> Diphosphate + Adenylyl selenate (R04929, EC 2.7.7.4). Catalysed by sulfate adenylyltransferase subunit 1: cysN (SNR28_21295); sulfate adenylyltransferase subunit 2: cysD (SNR28_21300).
L-Selenocystathionine => Selenohomocysteine. L-Selenocystathionine + H2O <=> Selenohomocysteine + Ammonia + Pyruvate (R04941, EC 4.4.1.13). Catalysed by cysteine-S-conjugate beta-lyase: SNR28_16465.
Selenohomocysteine => L-Selenomethionine. Selenohomocysteine + 5-Methyltetrahydropteroyltri-L-glutamate <=> L-Selenomethionine + Tetrahydropteroyltri-L-glutamate (R09365, EC 2.1.1.13, 2.1.1.14). Catalysed by 5-methyltetrahydrofolate--homocysteine methyltransferase: metH (SNR28_24570); 5-methyltetrahydropteroyltriglutamate--homocysteine methyltransferase: metE (SNR28_01360).
L-Selenomethionine => Selenomethionyl-tRNA(Met). ATP + L-Selenomethionine + tRNA(Met) <=> AMP + Diphosphate + Selenomethionyl-tRNA(Met) (R04773, EC 6.1.1.10). Catalysed by methionyl-tRNA synthetase: metG (SNR28_14425).
Selenate => Selenite. Selenite + H2O + Ferricytochrome c <=> Selenate + Ferrocytochrome c (R07229, EC 1.97.1.9). Catalysed by putative selenate reductase: ygfK (SNR28_00265); putative selenate reductase molybdopterin-binding subunit: SNR28_00295; putative selenate reductase FAD-binding subunit: ygfM (SNR28_00290).
Selenite => Hydrogen selenide. Hydrogen selenide + 3 NADP+ + 3 H2O <=> Selenite + 3 NADPH + 5 H+ (R03596, EC 1.8.1.9). Catalysed by thioredoxin reductase (NADPH): trxB (SNR28_16795).
Methylselenic acid => Methaneselenol. 2 NADPH + 2 H+ + Methylselenic acid <=> 2 NADP+ + 2 H2O + Methaneselenol (R09372, EC 1.8.1.9). Catalysed by thioredoxin reductase (NADPH): trxB.

The pathway described above: Selenocompound metabolism - Vibrio iocasae
KEGG pathway vic00450
Class: Metabolism > Metabolism of other amino acids
